Organism: Bacteroides thetaiotaomicron VPI-5482, genome GCF_000011065.1 (Bacteroidota); 6 of 6 orthologous groups of one pathway present.

- GdhA, Glutamate dehydrogenase (COG0334; EC 1.4.1.2;EC 1.4.1.4): BT_RS09980 (WP_011108072.1, 444 aa), BT_RS09995 (WP_008766346.1, 445 aa)
- GlnA, Glutamine synthetase (COG0174; EC 6.3.1.2): BT_RS03925 (WP_008765644.1, 500 aa)
- GltB1, Glutamate synthase domain 1 (COG0067; EC 1.4.1.13): BT_RS02710 (WP_011107318.1, 1536 aa)
- GltB2, Glutamate synthase domain 2 (COG0069; EC 1.4.1.13): BT_RS02710 (WP_011107318.1, 1536 aa)
- GltB3, Glutamate synthase domain 3 (COG0070; EC 1.4.1.13): BT_RS02710 (WP_011107318.1, 1536 aa)
- GltD, NADPH-dependent glutamate synthase small chain (COG0493; EC 1.4.1.13): BT_RS02705 (WP_008763133.1, 446 aa), BT_RS21760 (WP_008764496.1, 763 aa)

Pathway or system: Glutamine biosynthesis.
